1,4-dihydroxy-2-naphthoate biosynthesis in Jatrophihabitans endophyticus

Class: Quinol/quinone metabolism. Proteins placed by automatic annotation (unreviewed entries).

Other members. Genes: SAMN05443575_0680 (A0A1M5DSM7)
